Organism: Punica granatum
Source: MapMan bin assignment (PLAZA 5.0)

Genes assigned to this bin (18):
PGR102G2913, PGR102G1192, PGR042G3328, PGR031G2113, PGR031G2201, PGR044G1987, PGR102G0315, PGR142G3203, PGR042G2238, PGR102G2798, PGR119G1670, PGR042G1600, PGR004G0579, PGR142G2851, PGR083G1724, PGR102G0185, PGR044G2077, PGR119G2398

MapMan bin: RNA biosynthesis > transcriptional regulation > C2C2 transcription factor superfamily > GATA trancription factor families > transcription factor (A/B-GATA)
Identifier: 15.5.1.3.1
Parent bin: RNA biosynthesis > transcriptional regulation > C2C2 transcription factor superfamily > GATA trancription factor families
